Multi-process regulation > phosphatidylinositol and inositol phosphate system > degradation > 5-phosphatase activities
Oryza sativa Kitaake, MapMan bin assignment (PLAZA 5.0)

Identifier: 27.5.2.4
Parent bin: Multi-process regulation > phosphatidylinositol and inositol phosphate system > degradation
Child terms with annotated genes: Multi-process regulation > phosphatidylinositol and inositol phosphate system > degradation > 5-phosphatase activities > type-I inositol-polyphosphate 5-phosphatase (17); Multi-process regulation > phosphatidylinositol and inositol phosphate system > degradation > 5-phosphatase activities > type-II inositol-polyphosphate 5-phosphatase (3); Multi-process regulation > phosphatidylinositol and inositol phosphate system > degradation > 5-phosphatase activities > type-IV inositol-polyphosphate 5-phosphatase (1)

Multi-process regulation > phosphatidylinositol and inositol phosphate system > degradation > 5-phosphatase activities > type-I inositol-polyphosphate 5-phosphatase (17):
- OsKitaake08g157900
- OsKitaake07g050000
- OsKitaake03g279600
- OsKitaake01g059800
- OsKitaake03g047300
- OsKitaake03g104000
- OsKitaake02g336100
- OsKitaake09g209300
- OsKitaake06g084700
- OsKitaake10g101000
- OsKitaake01g375300
- OsKitaake05g011200
- OsKitaake01g303500
- OsKitaake05g214400
- OsKitaake03g371700
- OsKitaake09g088900
- OsKitaake05g240200

Multi-process regulation > phosphatidylinositol and inositol phosphate system > degradation > 5-phosphatase activities > type-II inositol-polyphosphate 5-phosphatase (3):
OsKitaake02g168900 OsKitaake08g218800 OsKitaake09g153500

Multi-process regulation > phosphatidylinositol and inositol phosphate system > degradation > 5-phosphatase activities > type-IV inositol-polyphosphate 5-phosphatase (1):
OsKitaake03g262600
